Organism: Melioribacter roseus P3M-2, genome GCF_000279145.1 (Other_Bacteria); 8 of 11 orthologous groups of one pathway present.

- Cdd, Cytidine deaminase (COG0295; EC 3.5.4.5): MROS_RS12670 (WP_014857124.1, 135 aa)
  (1) cytidine + H2O + H(+) = uridine + NH4(+). (2) 2'-deoxycytidine + H2O + H(+) = 2'-deoxyuridine + NH4(+)
- Upp, Uracil phosphoribosyltransferase (COG0035; EC 2.4.2.9): MROS_RS09780 (WP_014856559.1, 208 aa)
  UMP + diphosphate = 5-phospho-alpha-D-ribose 1-diphosphate + uracil
- PyrR, Uracil phosphoribosyltransferase (COG2065; EC 2.4.2.9): MROS_RS01775 (WP_157867474.1, 210 aa)
  UMP + diphosphate = 5-phospho-alpha-D-ribose 1-diphosphate + uracil
- Udk, Uridine kinase (COG0572; EC 2.7.1.48): MROS_RS04950 (WP_014855634.1, 447 aa)
  (1) uridine + ATP = UMP + ADP + H(+). (2) cytidine + ATP = CMP + ADP + H(+)
- DeoA, Thymidine phosphorylase (COG0213; EC 2.4.2.4): MROS_RS04315 (WP_014855510.1, 435 aa)
  thymidine + phosphate = 2-deoxy-alpha-D-ribose 1-phosphate + thymine
- NrdA, Ribonucleotide reductase alpha subunit (COG0209; EC 1.17.4.1): MROS_RS10865 (WP_014856769.1, 1191 aa)
  a 2'-deoxyribonucleoside 5'-diphosphate + [thioredoxin]-disulfide + H2O = a ribonucleoside 5'-diphosphate + [thioredoxin]-dithiol
- Tdk, Thymidine kinase (COG1435; EC 2.7.1.21): MROS_RS12665 (WP_014857123.1, 189 aa)
  thymidine + ATP = dTMP + ADP + H(+)
- Udp, Uridine phosphorylase (COG2820; EC 2.4.2.3): MROS_RS08565 (WP_014856331.1, 263 aa)
  uridine + phosphate = alpha-D-ribose 1-phosphate + uracil
Not found in this genome: SsnA (COG0402), NrdB (COG0208), URH1 (COG1957)

Pathway or system: Pyrimidine salvage.
